EMBL GEMs Peptoanaerobacter stomatis CM2: Amino acids and related molecules
Organism: Peptoanaerobacter stomatis CM2
6 reactions and 3 genes.
The model file names no subsystems; reactions are grouped by the subsystem or pathway that their identifiers have in BiGG, VMH, KEGG or MetaCyc, so a group may be only a fragment of its pathway.

1. Imidazolonepropionase (IZPN_1), EC 3.5.2, 3.5.2.7
   H2O + 4-Imidazolone-5-propanoate → N-Formimidoyl-L-glutamate  (cytosol)
   Genes: WP_009527572.1

2. Ornithine carbamoyltransferase (OCBT_1), EC 2.1.3.3
   Carbamoyl phosphate + L Ornithine ⇌ L-Citrulline + H+ + Phosphate  (cytosol)
   Genes: WP_009527901.1

3. 5 deoxyribos 5 ylhomocysteinase (RHCYS), EC 4.4.1.21
   H2O + S-Ribosyl-L-homocysteine → L-Homocysteine + D-Ribose  (cytosol)

4. O succinylhomoserine lyase  methanethiol (SHSL3), EC 4.2.99.9
   O-Succinyl-L-homoserine + Methanethiol → H+ + L-Methionine + Succinate  (cytosol)

5. L methionine R oxide  H2O2 (METSR_R2)
   Hydrogen peroxide + L-Methionine → H2O + L methionine R oxide  (cytosol)
   Genes: WP_009527134.1

6. L methionine R oxide reductase  trdrd (METSR_R1)
   Reduced thioredoxin + L methionine R oxide → H2O + L-Methionine + Oxidized thioredoxin  (cytosol)
   Genes: WP_009527134.1